Organism: Metamycoplasma hominis ATCC 23114. Proteins placed by automatic annotation (unreviewed entries).

Sub-pathway: AMP from ADP
Step 1 of 1: adenylate kinase (EC 2.7.4.3). Genes: adk (MHO_2780, D1J866)
  AMP + ATP = 2 ADP [RHEA:12973]

Sub-pathway: AMP from adenine
Step 1 of 1: adenine phosphoribosyltransferase (EC 2.4.2.7). Genes: apt (MHO_3680, D1J8F6)
  AMP + diphosphate = 5-phospho-alpha-D-ribose 1-diphosphate + adenine [RHEA:16609]

Pathway: AMP biosynthesis via salvage pathway (purine metabolism) in Metamycoplasma hominis ATCC 23114.
